Phytohormone action > signalling peptides > NCRP (non-cysteine-rich-peptide) category > CLE-TDIF-peptide activity
Pisum sativum, MapMan bin assignment (PLAZA 5.0)

Identifier: 11.10.1.9
Parent bin: Phytohormone action > signalling peptides > NCRP (non-cysteine-rich-peptide) category
Child terms with annotated genes: Phytohormone action > signalling peptides > NCRP (non-cysteine-rich-peptide) category > CLE-TDIF-peptide activity > TDIF-precursor polypeptide (1); Phytohormone action > signalling peptides > NCRP (non-cysteine-rich-peptide) category > CLE-TDIF-peptide activity > TDIF-peptide receptor (PXY) (1)

Phytohormone action > signalling peptides > NCRP (non-cysteine-rich-peptide) category > CLE-TDIF-peptide activity > TDIF-precursor polypeptide (1):
- Psat1g151160

Phytohormone action > signalling peptides > NCRP (non-cysteine-rich-peptide) category > CLE-TDIF-peptide activity > TDIF-peptide receptor (PXY) (1):
Psat6g142440
